Organism: Agathobacter rectalis ATCC 33656. Proteins placed by automatic annotation (unreviewed entries).

Sub-pathway: cob(II)yrinate a,c-diamide from sirohydrochlorin (anaerobic route)
Step 6 of 10: cobalt-precorrin-5B (C(1))-methyltransferase (EC 2.1.1.195). Genes: cbiD (EUBREC_1917, C4ZB06)
  Co-precorrin-5B + S-adenosyl-L-methionine = Co-precorrin-6A + S-adenosyl-L-homocysteine [RHEA:26285]

Sub-pathway: adenosylcobalamin from cob(II)yrinate a,c-diamide
Step 5 of 7: adenosylcobinamide-phosphate guanylyltransferase (EC 2.7.7.62); adenosylcobinamide kinase (EC 2.7.1.156). Genes: EUBREC_1924 (C4ZBD6)
  adenosylcob(III)inamide phosphate + GTP + H(+) = adenosylcob(III)inamide-GDP + diphosphate [RHEA:22712]
  adenosylcob(III)inamide + ATP = adenosylcob(III)inamide phosphate + ADP + H(+) [RHEA:15769]
  adenosylcob(III)inamide + GTP = adenosylcob(III)inamide phosphate + GDP + H(+) [RHEA:15765]
Step 7 of 7: adenosylcobinamide-GDP ribazoletransferase (EC 2.7.8.26). Genes: cobS (EUBREC_1923, C4ZB12)
  alpha-ribazole + adenosylcob(III)inamide-GDP = adenosylcob(III)alamin + GMP + H(+) [RHEA:16049]
  alpha-ribazole 5'-phosphate + adenosylcob(III)inamide-GDP = adenosylcob(III)alamin 5'-phosphate + GMP + H(+) [RHEA:23560]

Not placed at a step:
Other members. Genes: EUBREC_1913 (C4ZB02), EUBREC_1914 (C4ZB03), EUBREC_1918 (C4ZB07), cobD (EUBREC_1920, C4ZB09), EUBREC_1922 (C4ZB11), EUBREC_1133 (C4ZH83)

Pathway: adenosylcobalamin biosynthesis (cofactor biosynthesis) in Agathobacter rectalis ATCC 33656.
